L-homocysteine biosynthesis in Terasakiella magnetica

Class: Amino-acid biosynthesis. Proteins placed by automatic annotation (unreviewed entries).

Sub-pathway: L-homocysteine from S-adenosyl-L-homocysteine
Step 1 of 1: adenosylhomocysteinase (EC 3.13.2.1). Genes: ahcY (MTBPR1_90083, A0A1C3RLW1)
  S-adenosyl-L-homocysteine + H2O = L-homocysteine + adenosine [RHEA:21708]
